A KEGG organism pathway
Organism: Streptomyces alboflavus (Prokaryotes > Bacteria > Actinomycetota > Streptomyces)
Projected from a reference pathway through KEGG orthologs, so not all of it need apply to this organism.

Reaction sequence 1
1. alpha-D-Glucose => alpha-D-Glucose 6-phosphate. ATP + alpha-D-Glucose <=> ADP + alpha-D-Glucose 6-phosphate (R01786, EC 2.7.1.2). Catalysed by glucokinase: glk (SMD44_01017), glk (SMD44_02333), glk (SMD44_03867), glk (SMD44_06897). Alternatively: Polyphosphate + alpha-D-Glucose <=> Polyphosphate + alpha-D-Glucose 6-phosphate (R02189, EC 2.7.1.63). Catalysed by polyphosphate glucokinase: ppgK (SMD44_05644).
2. alpha-D-Glucose 6-phosphate <=> D-Fructose 6-phosphate (R13199, EC 5.3.1.9). Catalysed by glucose-6-phosphate isomerase: SMD44_02095.
3. D-Fructose 6-phosphate => D-Fructose 1,6-bisphosphate. ATP + D-Fructose 6-phosphate <=> ADP + D-Fructose 1,6-bisphosphate (R00756, EC 2.7.1.11). Catalysed by ATP-dependent phosphofructokinase / diphosphate-dependent phosphofructokinase: pfkA (SMD44_01189), pfkA (SMD44_02326), pfkA (SMD44_05984).
4. D-Fructose 1,6-bisphosphate <=> Glycerone phosphate + D-Glyceraldehyde 3-phosphate (R01068, EC 4.1.2.13). Catalysed by fructose-bisphosphate aldolase, class II: SMD44_04634.
5. Glycerone phosphate <=> D-Glyceraldehyde 3-phosphate. D-Glyceraldehyde 3-phosphate <=> Glycerone phosphate (R01015, EC 5.3.1.1). Catalysed by triosephosphate isomerase (TIM): SMD44_02099.
6. D-Glyceraldehyde 3-phosphate <=> 3-Phospho-D-glyceroyl phosphate. D-Glyceraldehyde 3-phosphate + Orthophosphate + NAD+ <=> 3-Phospho-D-glyceroyl phosphate + NADH + H+ (R01061, EC 1.2.1.12). Catalysed by glyceraldehyde 3-phosphate dehydrogenase (phosphorylating): SMD44_02101, SMD44_07883, SMD44_08134.
7. 3-Phospho-D-glyceroyl phosphate <=> 3-Phospho-D-glycerate. ATP + 3-Phospho-D-glycerate <=> ADP + 3-Phospho-D-glyceroyl phosphate (R01512, EC 2.7.2.3). Catalysed by phosphoglycerate kinase: SMD44_02100.
8. 3-Phospho-D-glycerate <=> 2-Phospho-D-glycerate. 2-Phospho-D-glycerate <=> 3-Phospho-D-glycerate (R01518, EC 5.4.2.11, 5.4.2.12). Catalysed by 2,3-bisphosphoglycerate-dependent phosphoglycerate mutase: SMD44_03907; 2,3-bisphosphoglycerate-independent phosphoglycerate mutase: SMD44_04405.
9. 2-Phospho-D-glycerate <=> Phosphoenolpyruvate. 2-Phospho-D-glycerate <=> Phosphoenolpyruvate + H2O (R00658, EC 4.2.1.11). Catalysed by enolase 1/2/3: SMD44_00329, SMD44_03447.
10. Phosphoenolpyruvate => Pyruvate. ATP + Pyruvate <=> ADP + Phosphoenolpyruvate (R00200, EC 2.7.1.40). Catalysed by pyruvate kinase: SMD44_02195, SMD44_05981.

Reaction sequence 2
1. Oxaloacetate => Phosphoenolpyruvate. GTP + Oxaloacetate <=> GDP + Phosphoenolpyruvate + CO2 (R00431, EC 4.1.1.32). Catalysed by phosphoenolpyruvate carboxykinase (GTP): SMD44_05570. Alternatively: ITP + Oxaloacetate <=> IDP + Phosphoenolpyruvate + CO2 (R00726, EC 4.1.1.32). Catalysed by phosphoenolpyruvate carboxykinase (GTP): SMD44_05570.
2. Phosphoenolpyruvate <=> 2-Phospho-D-glycerate. Reaction R00658 (SMD44_00329, SMD44_03447), as in step 9 of reaction sequence 1.
3. 2-Phospho-D-glycerate <=> 3-Phospho-D-glycerate. Reaction R01518 (SMD44_03907, SMD44_04405), as in step 8 of reaction sequence 1.
4. 3-Phospho-D-glycerate <=> 3-Phospho-D-glyceroyl phosphate. Reaction R01512 (SMD44_02100), as in step 7 of reaction sequence 1.
5. 3-Phospho-D-glyceroyl phosphate <=> D-Glyceraldehyde 3-phosphate. Reaction R01061 (SMD44_02101, SMD44_07883, SMD44_08134), as in step 6 of reaction sequence 1.
6. D-Glyceraldehyde 3-phosphate <=> Glycerone phosphate. Reaction R01015 (SMD44_02099), as in step 5 of reaction sequence 1.
7. Glycerone phosphate + D-Glyceraldehyde 3-phosphate <=> D-Fructose 1,6-bisphosphate. Reaction R01068 (SMD44_04634), as in step 4 of reaction sequence 1.
8. D-Fructose 1,6-bisphosphate => D-Fructose 6-phosphate. D-Fructose 1,6-bisphosphate + H2O <=> D-Fructose 6-phosphate + Orthophosphate (R00762, EC 3.1.3.11). Catalysed by fructose-1,6-bisphosphatase II: glpX (SMD44_05637).

Reaction sequence 3
1. Pyruvate + Thiamin diphosphate => 2-(alpha-Hydroxyethyl)thiamine diphosphate. Pyruvate + Thiamin diphosphate <=> 2-(alpha-Hydroxyethyl)thiamine diphosphate + CO2 (R00014, EC 1.2.4.1). Catalysed by pyruvate dehydrogenase E1 component: aceE (SMD44_00223), aceE (SMD44_02390), aceE (SMD44_02623).
2. 2-(alpha-Hydroxyethyl)thiamine diphosphate + Enzyme N6-(lipoyl)lysine <=> [Dihydrolipoyllysine-residue acetyltransferase] S-acetyldihydrolipoyllysine + Thiamin diphosphate (R03270, EC 1.2.4.1). Catalysed by pyruvate dehydrogenase E1 component: aceE.
3. [Dihydrolipoyllysine-residue acetyltransferase] S-acetyldihydrolipoyllysine <=> Acetyl-CoA + Enzyme N6-(dihydrolipoyl)lysine. Acetyl-CoA + Enzyme N6-(dihydrolipoyl)lysine <=> CoA + [Dihydrolipoyllysine-residue acetyltransferase] S-acetyldihydrolipoyllysine (R02569, EC 2.3.1.12). Catalysed by pyruvate dehydrogenase E2 component (dihydrolipoyllysine-residue acetyltransferase): SMD44_02388.
Alternative to steps 1-3: Pyruvate => Acetyl-CoA. Pyruvate + CoA + NAD+ <=> Acetyl-CoA + CO2 + NADH + H+ (R00209, EC 1.2.1.104). Catalysed by pyruvate dehydrogenase E1 component: aceE; dihydrolipoyl dehydrogenase: SMD44_01160, SMD44_02387; pyruvate dehydrogenase E2 component (dihydrolipoyllysine-residue acetyltransferase): SMD44_02388. Alternatively: 2 Reduced ferredoxin + Acetyl-CoA + CO2 + 2 H+ <=> 2 Oxidized ferredoxin + Pyruvate + CoA (R01196, EC 1.2.7.11). Catalysed by 2-oxoglutarate/2-oxoacid ferredoxin oxidoreductase subunit alpha: korA (SMD44_05174); 2-oxoglutarate/2-oxoacid ferredoxin oxidoreductase subunit beta: korB (SMD44_05173).
4. Enzyme N6-(dihydrolipoyl)lysine <=> Enzyme N6-(lipoyl)lysine. Enzyme N6-(dihydrolipoyl)lysine + NAD+ <=> Enzyme N6-(lipoyl)lysine + NADH + H+ (R07618, EC 1.8.1.4). Catalysed by dihydrolipoyl dehydrogenase: SMD44_01160, SMD44_02387.

Further reactions
alpha-D-Glucose <=> beta-D-Glucose (R01602, EC 5.1.3.3). Catalysed by aldose 1-epimerase: SMD44_04632.
beta-D-Glucose => beta-D-Glucose 6-phosphate. ATP + beta-D-Glucose <=> ADP + beta-D-Glucose 6-phosphate (R01600, EC 2.7.1.2). Catalysed by glucokinase: glk.
beta-D-Glucose => beta-D-Glucose 6-phosphate. Polyphosphate + beta-D-Glucose <=> Polyphosphate + beta-D-Glucose 6-phosphate (R02187, EC 2.7.1.63). Catalysed by polyphosphate glucokinase: ppgK.
alpha-D-Glucose 6-phosphate <=> beta-D-Glucose 6-phosphate (R02739, EC 5.3.1.9). Catalysed by glucose-6-phosphate isomerase: SMD44_02095.
alpha-D-Glucose 6-phosphate <=> beta-D-Fructose 6-phosphate (R02740, EC 5.3.1.9). Catalysed by glucose-6-phosphate isomerase: SMD44_02095.
D-Fructose 6-phosphate <=> D-Fructose 1,6-bisphosphate. Diphosphate + D-Fructose 6-phosphate <=> Orthophosphate + D-Fructose 1,6-bisphosphate (R00764, EC 2.7.1.90). Catalysed by ATP-dependent phosphofructokinase / diphosphate-dependent phosphofructokinase: pfkA.
Pyruvate <=> Phosphoenolpyruvate. ATP + Pyruvate + Orthophosphate <=> AMP + Phosphoenolpyruvate + Diphosphate (R00206, EC 2.7.9.1). Catalysed by pyruvate, orthophosphate dikinase: ppdK (SMD44_02772), SMD44_08163, SMD44_08164.
Acetyl-CoA => Acetate. ATP + Acetate + CoA <=> ADP + Acetyl-CoA + Orthophosphate (R00229, EC 6.2.1.13). Catalysed by acetate---CoA ligase (ADP-forming): SMD44_03699.
Acetate => Acetyl-CoA. ATP + Acetate + CoA <=> AMP + Diphosphate + Acetyl-CoA (R00235, EC 6.2.1.1). Catalysed by acetyl-CoA synthetase: SMD44_04761, SMD44_06829.
Acetaldehyde <=> Acetate. Acetaldehyde + NAD+ + H2O <=> Acetate + NADH + H+ (R00710, EC 1.2.1.3). Catalysed by aldehyde dehydrogenase (NAD+): SMD44_00798, SMD44_01788, SMD44_02556, SMD44_04839, SMD44_05508.
Acetaldehyde <=> Acetate. Acetaldehyde + NADP+ + H2O <=> Acetate + NADPH + H+ (R00711, EC 1.2.1.-). Catalysed by aldehyde dehydrogenase: SMD44_08166.
Ethanol <=> Acetaldehyde. Ethanol + NADP+ <=> Acetaldehyde + NADPH + H+ (R00746, EC 1.1.1.2). Catalysed by alcohol dehydrogenase (NADP+): yahK (SMD44_05544).
Ethanol <=> Acetaldehyde. Ethanol + NAD+ <=> Acetaldehyde + NADH + H+ (R00754, EC 1.1.1.1). Catalysed by S-(hydroxymethyl)glutathione dehydrogenase / alcohol dehydrogenase: frmA (SMD44_01787), frmA (SMD44_02532); acetaldehyde dehydrogenase / alcohol dehydrogenase: adhE (SMD44_01841), adhE (SMD44_08162).
D-Glucose => alpha-D-Glucose 6-phosphate. Protein N(pi)-phospho-L-histidine + D-Glucose <=> Protein histidine + alpha-D-Glucose 6-phosphate (R02738, EC 2.7.1.199). Catalysed by sugar PTS system EIIA component: SMD44_01403.
Salicin => Salicin 6-phosphate. Protein N(pi)-phospho-L-histidine + Salicin <=> Protein histidine + Salicin 6-phosphate (R04394, EC 2.7.1.-). Catalysed by sugar PTS system EIIA component: SMD44_01403.
Salicin 6-phosphate => beta-D-Glucose 6-phosphate. Salicin 6-phosphate + H2O <=> Salicyl alcohol + beta-D-Glucose 6-phosphate (R05134, EC 3.2.1.86). Catalysed by 6-phospho-beta-glucosidase: SMD44_02977, SMD44_07204.
Arbutin => Arbutin 6-phosphate. Protein N(pi)-phospho-L-histidine + Arbutin <=> Protein histidine + Arbutin 6-phosphate (R05132, EC 2.7.1.-). Catalysed by sugar PTS system EIIA component: SMD44_01403.
Arbutin 6-phosphate => beta-D-Glucose 6-phosphate. Arbutin 6-phosphate + H2O <=> Hydroquinone + beta-D-Glucose 6-phosphate (R05133, EC 3.2.1.86). Catalysed by 6-phospho-beta-glucosidase: SMD44_02977, SMD44_07204.

Compounds on the reference map, across all species
Pyruvate; Acetyl-CoA; D-Glucose; Acetate; Oxaloacetate; Thiamin diphosphate; Phosphoenolpyruvate; Acetaldehyde; D-Fructose 6-phosphate; D-Glucose 1-phosphate; Glycerone phosphate; D-Glyceraldehyde 3-phosphate; (S)-Lactate; 3-Phospho-D-glycerate; beta-D-Glucose; 3-Phospho-D-glyceroyl phosphate; alpha-D-Glucose; D-Fructose 1,6-bisphosphate; Ethanol; 2-Phospho-D-glycerate; alpha-D-Glucose 6-phosphate; 2,3-Bisphospho-D-glycerate; beta-D-Glucose 6-phosphate; Salicin; 2-(alpha-Hydroxyethyl)thiamine diphosphate; Arbutin; Arbutin 6-phosphate; Salicin 6-phosphate; Enzyme N6-(lipoyl)lysine; Enzyme N6-(dihydrolipoyl)lysine; [Dihydrolipoyllysine-residue acetyltransferase] S-acetyldihydrolipoyllysine

The pathway described above: Glycolysis / Gluconeogenesis - Streptomyces alboflavus
KEGG pathway salf00010
Class: Metabolism > Carbohydrate metabolism

Glycolysis is the process of converting glucose into pyruvate and generating small amounts of ATP (energy) and NADH (reducing power). It is a central pathway that produces important precursor metabolites: six-carbon compounds of glucose-6P and fructose-6P and three-carbon compounds of glycerone-P, glyceraldehyde-3P, glycerate-3P, phosphoenolpyruvate, and pyruvate. Acetyl-CoA, another important precursor metabolite, is produced by oxidative decarboxylation of pyruvate. When the enzyme genes of this pathway are examined in completely sequenced genomes, the reaction steps of three-carbon compounds from glycerone-P to pyruvate form a conserved core module, which is found in almost all organisms and which sometimes contains operon structures in bacterial genomes. Gluconeogenesis is a synthesis pathway of glucose from noncarbohydrate precursors. It is essentially a reversal of glycolysis with minor variations of alternative paths.

Modules complete in this genome
Glycolysis, core module involving three-carbon compounds (M00002)
Gluconeogenesis, oxaloacetate => fructose-6P (M00003)
Glycolysis (Embden-Meyerhof pathway), glucose => pyruvate (M00001)
Pyruvate oxidation, pyruvate => acetyl-CoA (M00307)

Related pathways
Citrate cycle (TCA cycle); Pentose phosphate pathway; Starch and sucrose metabolism; Pyruvate metabolism; Propanoate metabolism; Carbon fixation by Calvin cycle
